Malonyl-CoA biosynthesis in Eubacterium oxidoreducens

Class: Lipid metabolism. Proteins placed by automatic annotation (unreviewed entries).

Sub-pathway: malonyl-CoA from acetyl-CoA
Step 1 of 1: biotin carboxylase (EC 6.3.4.14). Genes: SAMN02910417_01430 (A0A1G6BF43)
  N(6)-biotinyl-L-lysyl-[protein] + hydrogencarbonate + ATP = N(6)-carboxybiotinyl-L-lysyl-[protein] + ADP + phosphate + H(+) [RHEA:13501]
Step 1 of 1: acetyl-CoA carboxytransferase (EC 2.1.3.15). Genes: accD (SAMN02910417_01429, A0A1G6BF31)
  N(6)-carboxybiotinyl-L-lysyl-[protein] + acetyl-CoA = N(6)-biotinyl-L-lysyl-[protein] + malonyl-CoA [RHEA:54728]
